EMBL GEMs Tessaracoccus oleiagri CGMCC 1 9159: Transport, Outer Membrane
Organism: Tessaracoccus oleiagri CGMCC 1 9159
12 reactions and 1 gene.
The model file names no subsystems; reactions are grouped by the subsystem or pathway that their identifiers have in BiGG, VMH, KEGG or MetaCyc, so a group may be only a fragment of its pathway.

reaction | equation | compartment | EC | gene rule | PMID
ADNtex: Adenosine transport via diffusion (extracellular to periplasm) | Adenosine [extracellular space] <-> Adenosine [periplasm] | several | - | - | -
ASO4tex: Arsenate transporter (extracellular to periplasm) | Arsenate [extracellular space] <-> Arsenate [periplasm] | several | - | - | -
CATECHOLtex: Catechol transport via diffusion  extracellular to periplasm | Catechol [extracellular space] <-> Catechol [periplasm] | several | - | - | -
DDCAtexi: Fatty acid (dodecanoate) transport via facilitated irreversible diffusion (extracellular to periplasm) | Dodecanoate (n-C12:0) [extracellular space] -> Dodecanoate (n-C12:0) [periplasm] | several | - | - | -
FEENTERtonex: Fe-enterobactin transport via ton system (extracellular) | Fe-enterobactin [extracellular space] + H+ [periplasm] -> H+ [cytosol] + Fe-enterobactin [periplasm] | several | - | - | -
HDCEAtexi: Hexadecenoate transport via facilitated irreversible diffusion (extracellular to periplasm) | Hexadecenoate (n-C16:1) [extracellular space] -> Hexadecenoate (n-C16:1) [periplasm] | several | - | - | -
HPAtex: 4-hydroxyphenylacetate transport via diffusion (extracellular to periplasm) | 4-Hydroxyphenylacetate [extracellular space] <-> 4-Hydroxyphenylacetate [periplasm] | several | - | WP_093249041.1 | -
PHEMEtiex: Protoheme transport irreversible out via diffusion (periplasm to extracellular) | Protoheme [periplasm] -> Protoheme [extracellular space] | several | - | - | -
SALCHS4FEtonex: Salmochelin S4 Fe III transport via ton system extracellular | H+ [periplasm] + Salmochelin-S4-Fe-III [extracellular space] -> H+ [cytosol] + Salmochelin-S4-Fe-III [periplasm] | several | - | - | -
TTDCEAtexi: Tetradecenoate transport via facilitated irreversible diffusion (extracellular to periplasm) | Tetradecenoate (n-C14:1) [extracellular space] -> Tetradecenoate (n-C14:1) [periplasm] | several | - | - | -
URItex: Uridine transport via diffusion (extracellular to periplasm) | Uridine [extracellular space] <-> Uridine [periplasm] | several | - | - | -
VANLTtex: Vanillate transport via diffusion  extracellular to periplasm | Vanillate [extracellular space] <-> Vanillate [periplasm] | several | - | - | -